Organism: Rhagologus leucostigma. Proteins placed by automatic annotation (unreviewed entries).

Member: glutathione gamma-glutamate hydrolase (EC 3.4.19.13); gamma-glutamyltransferase (EC 2.3.2.2). Genes: Ggt1 (RHALEU_R03488, A0A7K8BJ91)
  an S-substituted glutathione + H2O = an S-substituted L-cysteinylglycine + L-glutamate [RHEA:59468]
  an N-terminal (5-L-glutamyl)-[peptide] + an alpha-amino acid = 5-L-glutamyl amino acid + an N-terminal L-alpha-aminoacyl-[peptide] [RHEA:23904]
  glutathione + H2O = L-cysteinylglycine + L-glutamate [RHEA:28807]

Pathway: glutathione metabolism (sulfur metabolism) in Rhagologus leucostigma.
